Organism: Oryza sativa Kitaake
Source: MapMan bin assignment (PLAZA 5.0)

Subgroup 1 (1):
OsKitaake08g249200

N-acetylglucosamine transferase (2):
OsKitaake01g446400, OsKitaake02g173600

Subgroup 3 (1):
OsKitaake02g054500

MapMan bin: Protein modification > glycosylation > O-linked glycosylation > serine/threonine O-linked glycosylation
Identifier: 18.1.2.2
Parent bin: Protein modification > glycosylation > O-linked glycosylation
Child terms with annotated genes: Protein modification > glycosylation > O-linked glycosylation > serine/threonine O-linked glycosylation > O-fucosyltransferase (SPY) (1); Protein modification > glycosylation > O-linked glycosylation > serine/threonine O-linked glycosylation > N-acetylglucosamine transferase (SEC) (2); Protein modification > glycosylation > O-linked glycosylation > serine/threonine O-linked glycosylation > O-fucosyltransferase (OFT1) (1)
